5-phospho-alpha-D-ribose 1-diphosphate biosynthesis in Shewanella halifaxensis HAW-EB4

Class: Metabolic intermediate biosynthesis. Proteins placed by automatic annotation (unreviewed entries).

Sub-pathway: 5-phospho-alpha-D-ribose 1-diphosphate from D-ribose 5-phosphate (route I)
Step 1 of 1: ribose-phosphate diphosphokinase (EC 2.7.6.1). Genes: prs (Shal_3215, B0TR31)
  D-ribose 5-phosphate + ATP = 5-phospho-alpha-D-ribose 1-diphosphate + AMP + H(+) [RHEA:15609]
